LPS core biosynthesis in Epilithonimonas zeae

Class: Bacterial outer membrane biogenesis. Proteins placed by automatic annotation (unreviewed entries).

Member: lipid IVA 3-deoxy-D-manno-octulosonic acid transferase (EC 2.4.99.12). Genes: SAMN05444409_3827 (A0A1N6JTL0)
  lipid IVA (E. coli) + CMP-3-deoxy-beta-D-manno-octulosonate = alpha-Kdo-(2->6)-lipid IVA (E. coli) + CMP + H(+) [RHEA:28066]
